Fatty acid biosynthesis in Psychrobacter phenylpyruvicus

Class: Lipid metabolism. Proteins placed by automatic annotation (unreviewed entries).

Member: enoyl-[acyl-carrier-protein] reductase (NADH) (EC 1.3.1.9). Genes: fabI (NCTC10526_01421, A0A379LMS6)
  a 2,3-saturated acyl-[ACP] + NAD(+) = a (2E)-enoyl-[ACP] + NADH + H(+) [RHEA:10240]
Member: 3-oxoacyl-[acyl-carrier-protein] reductase (EC 1.1.1.100). Genes: fabG_4 (NCTC10526_01934, A0A379LMA2)
  a (3R)-hydroxyacyl-[ACP] + NADP(+) = a 3-oxoacyl-[ACP] + NADPH + H(+) [RHEA:17397]
Member: beta-ketoacyl-[acyl-carrier-protein] synthase I (EC 2.3.1.41); beta-ketoacyl-[acyl-carrier-protein] synthase II (EC 2.3.1.179). Genes: fabF (NCTC10526_02230, A0A379LP08)
  a fatty acyl-[ACP] + malonyl-[ACP] + H(+) = a 3-oxoacyl-[ACP] + holo-[ACP] + CO2 [RHEA:22836]
  (9Z)-hexadecenoyl-[ACP] + malonyl-[ACP] + H(+) = 3-oxo-(11Z)-octadecenoyl-[ACP] + holo-[ACP] + CO2 [RHEA:55040]
Other members. Genes: accB (NCTC10526_00679, A0A379LJU3), acpP (NCTC10526_01933, A0A379LLW8)
